Chorismate biosynthesis in Oceanicoccus sagamiensis

Class: Metabolic intermediate biosynthesis. Proteins placed by automatic annotation (unreviewed entries).

Sub-pathway: chorismate from D-erythrose 4-phosphate and phosphoenolpyruvate
Step 1 of 7: 3-deoxy-7-phosphoheptulonate synthase (EC 2.5.1.54). Genes: BST96_18225 (A0A1X9NK93), BST96_18105 (A0A1X9NLZ0)
  D-erythrose 4-phosphate + phosphoenolpyruvate + H2O = 7-phospho-2-dehydro-3-deoxy-D-arabino-heptonate + phosphate [RHEA:14717]
Step 2 of 7: 3-dehydroquinate synthase (EC 4.2.3.4). Genes: aroB (BST96_08805, A0A1X9N818)
  7-phospho-2-dehydro-3-deoxy-D-arabino-heptonate = 3-dehydroquinate + phosphate [RHEA:21968]
Step 3 of 7: 3-dehydroquinate dehydratase (EC 4.2.1.10). Genes: aroQ (BST96_05055, A0A1X9NHS7)
  3-dehydroquinate = 3-dehydroshikimate + H2O [RHEA:21096]
Step 4 of 7: shikimate dehydrogenase (NADP(+)) (EC 1.1.1.25). Genes: aroE (BST96_07930, A0A1X9NJ87)
  shikimate + NADP(+) = 3-dehydroshikimate + NADPH + H(+) [RHEA:17737]
Step 5 of 7: shikimate kinase (EC 2.7.1.71). Genes: aroK (BST96_08800, A0A1X9NFA3), aroK (BST96_12290, A0A1X9NIW2)
  shikimate + ATP = 3-phosphoshikimate + ADP + H(+) [RHEA:13121]
Step 6 of 7: 3-phosphoshikimate 1-carboxyvinyltransferase (EC 2.5.1.19). Genes: aroA (BST96_01595, A0A1X9N417)
  3-phosphoshikimate + phosphoenolpyruvate = 5-O-(1-carboxyvinyl)-3-phosphoshikimate + phosphate [RHEA:21256]
Step 7 of 7: chorismate synthase (EC 4.2.3.5). Genes: aroC (BST96_19625, A0A1X9NG11)
  5-O-(1-carboxyvinyl)-3-phosphoshikimate = chorismate + phosphate [RHEA:21020]
